EMBL GEMs Bartonella rochalimae ATCC BAA 1498: Reactions with no subsystem
Organism: Bartonella rochalimae ATCC BAA 1498
7 reactions and 5 genes.

1. Glutaredoxin reductase (GRXR), EC 1.8.4.2
   Glutaredoxin (oxidized) + 2 Reduced glutathione => Glutaredoxin (reduced) + Oxidized glutathione  (cytosol)
   Genes: WP_035005740.1 or WP_035006247.1

2. SCYSSL (SCYSSL_1)
   2 Reduced glutathione + S-Sulfo-L-cysteine <=> L-Cysteine + Oxidized glutathione + H+ + Sulfite  (cytosol)

3. Biomass reaction (Growth)
   0.000215957 10-Formyltetrahydrofolate + 0.497466 L-Alanine + 0.000215957 S-Adenosyl-L-methionine + 0.286451 L-Arginine + 0.233442 L-Asparagine + 0.233442 L-Aspartate + 52.4155 ATP + 0.00504062 Calcium + 0.00504062 Chloride + 0.000557809 Coenzyme A + 9.68419e-05 Co2+ + 0.129292 CTP + 0.000686609 Cu2+ + 0.0886878 L-Cysteine + 0.0253397 DATP + 0.0261638 DCTP + 0.0261638 DGTP + 0.0253397 DTTP + 0.000215957 Flavin adenine dinucleotide oxidized + 0.00650293 Fe2+ + 0.00756142 Fe3+ + 0.254849 L-Glutamine + 0.254849 L-Glutamate + 0.59329 Glycine + 0.208303 GTP + 47.0666 H2O + 0.0917461 L-Histidine + 0.281354 L-Isoleucine + 0.189029 Potassium + 0.436303 L-Leucine + 0.332324 L-Lysine + 0.148832 L-Methionine + 0.00840103 Magnesium + 0.000215957 5,10-Methylenetetrahydrofolate + 0.000669178 Mn2+ + 9.68419e-05 Menaquinol 8 + 0.00177318 Nicotinamide adenine dinucleotide + 0.000432883 Nicotinamide adenine dinucleotide phosphate + 0.179414 L-Phenylalanine + 0.214074 L-Proline + 0.000215957 Pyridoxal 5'-phosphate + 0.000215957 Riboflavin + 0.208977 L-Serine + 0.004201 Sulfate + 0.000215957 5,6,7,8-Tetrahydrofolate + 0.000215957 Thiamine diphosphate + 0.245675 L-Threonine + 0.0550478 L-Tryptophan + 0.133541 L-Tyrosine + 0.0968419 Undecaprenyl-diphospho-N-acetylmuramoyl-(N-acetylglucosamine)-L-ala-D-glu-meso-2,6-diaminopimeloyl-D-ala-D-ala + 0.139553 UTP + 0.409798 L-Valine + 0.000330231 Zinc => 52.2462 ADP + 52.2462 H+ + 52.242 Phosphate + 0.749462 Diphosphate  (cytosol)

4. Carboxylic acid dissociation (H2CO3D2)
   H+ + Bicarbonate <=> Carbonic acid  (cytosol)

5. IMP cyclohydrolase (ICH), EC 3.5.4.10
   5-Formamido-1-(5-phospho-D-ribosyl)imidazole-4-carboxamide => H2O + IMP  (cytosol)
   Genes: WP_035006480.1

6. Acetohydroxy acid isomeroreductase (KARA1i), EC 1.1.1.86
   (S)-2-Acetolactate + H+ + Nicotinamide adenine dinucleotide phosphate - reduced => (R)-2,3-Dihydroxy-3-methylbutanoate + Nicotinamide adenine dinucleotide phosphate  (cytosol)
   Genes: WP_035007306.1

7. Phosphoglycerate kinase (PGK_1)
   3-Phospho-D-glyceroyl phosphate + ADP <=> 3-Phospho-D-glycerate + ATP  (cytosol)
   Genes: WP_035006782.1

Genes: WP_035005740.1, WP_035006247.1, WP_035006480.1, WP_035007306.1, WP_035006782.1